(R)-pantothenate biosynthesis in Pseudanabaena biceps PCC 7429

Class: Cofactor biosynthesis. Proteins placed by automatic annotation (unreviewed entries).

Sub-pathway: (R)-pantoate from 3-methyl-2-oxobutanoate
Step 1 of 2: 3-methyl-2-oxobutanoate hydroxymethyltransferase (EC 2.1.2.11). Genes: panB (Pse7429DRAFT_2672, L8MW03)
  (6R)-5,10-methylene-5,6,7,8-tetrahydrofolate + 3-methyl-2-oxobutanoate + H2O = 2-dehydropantoate + (6S)-5,6,7,8-tetrahydrofolate [RHEA:11824]

Sub-pathway: (R)-pantothenate from (R)-pantoate and beta-alanine
Step 1 of 1: pantoate--beta-alanine ligase (AMP-forming) (EC 6.3.2.1); (d)CMP kinase (EC 2.7.4.25). Genes: panC/cmk (Pse7429DRAFT_1198, L8N3Q6)
  (R)-pantoate + beta-alanine + ATP = (R)-pantothenate + AMP + diphosphate + H(+) [RHEA:10912]
  CMP + ATP = CDP + ADP [RHEA:11600]
  dCMP + ATP = dCDP + ADP [RHEA:25094]
